Organism: Caldicellulosiruptor kronotskyensis 2002. Proteins placed by automatic annotation (unreviewed entries).

Sub-pathway: UDP from UMP (UMPK route)
Step 1 of 1: UMP kinase (EC 2.7.4.22). Genes: pyrH (Calkro_0899, E4SDG2)
  UMP + ATP = UDP + ADP [RHEA:24400]

Sub-pathway: CTP from UDP
Step 2 of 2: CTP synthase (glutamine hydrolyzing) (EC 6.3.4.2). Genes: pyrG (Calkro_0060, E4SCC1)
  UTP + L-glutamine + ATP + H2O = CTP + L-glutamate + ADP + phosphate + 2 H(+) [RHEA:26426]
  UTP + NH4(+) + ATP = CTP + ADP + phosphate + 2 H(+) [RHEA:16597]
  L-glutamine + H2O = L-glutamate + NH4(+) [RHEA:15889]

Pathway: CTP biosynthesis via de novo pathway (pyrimidine metabolism) in Caldicellulosiruptor kronotskyensis 2002.
